MapMan bin: Amino acid metabolism > biosynthesis > aspartate family > aspartate-derived amino acids > isoleucine
Species: Anthoceros agrestis
Database: MapMan bin assignment (PLAZA 5.0)
Identifier: 4.1.2.2.8
Parent bin: Amino acid metabolism > biosynthesis > aspartate family > aspartate-derived amino acids
Child terms with annotated genes: Amino acid metabolism > biosynthesis > aspartate family > aspartate-derived amino acids > isoleucine > threonine reactive imine intermediate deaminase (RidA) (1); Amino acid metabolism > biosynthesis > aspartate family > aspartate-derived amino acids > isoleucine > methionine gamma-lyase (1); Amino acid metabolism > biosynthesis > aspartate family > aspartate-derived amino acids > isoleucine > acetolactate synthase complex (2); Amino acid metabolism > biosynthesis > aspartate family > aspartate-derived amino acids > isoleucine > ketol-acid reductoisomerase (1); Amino acid metabolism > biosynthesis > aspartate family > aspartate-derived amino acids > isoleucine > dihydroxy-acid dehydratase (1); Amino acid metabolism > biosynthesis > aspartate family > aspartate-derived amino acids > isoleucine > valine/leucine/isoleucine aminotransferase (2)

Amino acid metabolism > biosynthesis > aspartate family > aspartate-derived amino acids > isoleucine > threonine reactive imine intermediate deaminase (RidA) (1):
- AagrBONN_evm.TU.Sc2ySwM_117.1972

Amino acid metabolism > biosynthesis > aspartate family > aspartate-derived amino acids > isoleucine > methionine gamma-lyase (1):
- AagrBONN_evm.TU.Sc2ySwM_228.5009

Amino acid metabolism > biosynthesis > aspartate family > aspartate-derived amino acids > isoleucine > acetolactate synthase complex (2):
AagrBONN_evm.TU.Sc2ySwM_117.3926, AagrBONN_evm.TU.Sc2ySwM_344.1740

Amino acid metabolism > biosynthesis > aspartate family > aspartate-derived amino acids > isoleucine > ketol-acid reductoisomerase (1):
AagrBONN_evm.TU.Sc2ySwM_344.253

Amino acid metabolism > biosynthesis > aspartate family > aspartate-derived amino acids > isoleucine > dihydroxy-acid dehydratase (1):
AagrBONN_evm.TU.Sc2ySwM_228.3337

Amino acid metabolism > biosynthesis > aspartate family > aspartate-derived amino acids > isoleucine > valine/leucine/isoleucine aminotransferase (2):
AagrBONN_evm.TU.Sc2ySwM_117.3524, AagrBONN_evm.TU.Sc2ySwM_117.3208
